L-histidine biosynthesis in Hathewaya proteolytica DSM 3090

Class: Amino-acid biosynthesis. Proteins placed by automatic annotation (unreviewed entries).

Sub-pathway: L-histidine from 5-phospho-alpha-D-ribose 1-diphosphate
Step 1 of 9: ATP phosphoribosyltransferase (EC 2.4.2.17). Genes: hisG (SAMN02745248_02291, A0A1M6RHB0)
  1-(5-phospho-beta-D-ribosyl)-ATP + diphosphate = 5-phospho-alpha-D-ribose 1-diphosphate + ATP [RHEA:18473]
Step 2 of 9: phosphoribosyl-ATP diphosphatase (EC 3.6.1.31). Genes: hisE (SAMN02745248_02283, A0A1M6RGB9)
  1-(5-phospho-beta-D-ribosyl)-ATP + H2O = 1-(5-phospho-beta-D-ribosyl)-5'-AMP + diphosphate + H(+) [RHEA:22828]
Step 3 of 9: phosphoribosyl-AMP cyclohydrolase (EC 3.5.4.19); phosphoribosyl-ATP diphosphatase (EC 3.6.1.31). Genes: hisI (SAMN02745248_02284, A0A1M6RGN2)
  1-(5-phospho-beta-D-ribosyl)-5'-AMP + H2O = 1-(5-phospho-beta-D-ribosyl)-5-[(5-phospho-beta-D-ribosylamino)methylideneamino]imidazole-4-carboxamide [RHEA:20049]
  1-(5-phospho-beta-D-ribosyl)-ATP + H2O = 1-(5-phospho-beta-D-ribosyl)-5'-AMP + diphosphate + H(+) [RHEA:22828]
Step 4 of 9: 1-(5-phosphoribosyl)-5-[(5-phosphoribosylamino)methylideneamino]imidazole-4-carboxamide isomerase (EC 5.3.1.16). Genes: hisA (SAMN02745248_02286, A0A1M6RGY2)
  1-(5-phospho-beta-D-ribosyl)-5-[(5-phospho-beta-D-ribosylamino)methylideneamino]imidazole-4-carboxamide = 5-[(5-phospho-1-deoxy-D-ribulos-1-ylimino)methylamino]-1-(5-phospho-beta-D-ribosyl)imidazole-4-carboxamide [RHEA:15469]
Step 5 of 9: imidazole glycerol-phosphate synthase (EC 4.3.2.10). Genes: hisF (SAMN02745248_02285, A0A1M6RGJ2)
  5-[(5-phospho-1-deoxy-D-ribulos-1-ylimino)methylamino]-1-(5-phospho-beta-D-ribosyl)imidazole-4-carboxamide + L-glutamine = D-erythro-1-(imidazol-4-yl)glycerol 3-phosphate + 5-amino-1-(5-phospho-beta-D-ribosyl)imidazole-4-carboxamide + L-glutamate + H(+) [RHEA:24793]
Step 5 of 9: imidazole glycerol-phosphate synthase (EC 4.3.2.10); glutaminase (EC 3.5.1.2). Genes: hisH (SAMN02745248_02287, A0A1M6RH07)
  5-[(5-phospho-1-deoxy-D-ribulos-1-ylimino)methylamino]-1-(5-phospho-beta-D-ribosyl)imidazole-4-carboxamide + L-glutamine = D-erythro-1-(imidazol-4-yl)glycerol 3-phosphate + 5-amino-1-(5-phospho-beta-D-ribosyl)imidazole-4-carboxamide + L-glutamate + H(+) [RHEA:24793]
  L-glutamine + H2O = L-glutamate + NH4(+) [RHEA:15889]
Step 6 of 9: imidazoleglycerol-phosphate dehydratase (EC 4.2.1.19). Genes: hisB (SAMN02745248_02288, A0A1M6RGR9)
  D-erythro-1-(imidazol-4-yl)glycerol 3-phosphate = 3-(imidazol-4-yl)-2-oxopropyl phosphate + H2O [RHEA:11040]
Step 8 of 9: histidinol-phosphatase (EC 3.1.3.15). Genes: SAMN02745248_01610 (A0A1M6P6N9)
  L-histidinol phosphate + H2O = L-histidinol + phosphate [RHEA:14465]
Step 9 of 9: histidinol dehydrogenase (EC 1.1.1.23). Genes: hisD (SAMN02745248_02290, A0A1M6RGY3)
  L-histidinol + 2 NAD(+) + H2O = L-histidine + 2 NADH + 3 H(+) [RHEA:20641]

Not placed at a step:
Other members. Genes: hisZ (SAMN02745248_02292, A0A1M6RHG6)
